A KEGG organism pathway
Organism: Pseudobacillus badius (Prokaryotes > Bacteria > Bacilli > Pseudobacillus)
Projected from a reference pathway through KEGG orthologs, so not all of it need apply to this organism.

## Reactions
- L-Histidine <=> D-Histidine (R12313, EC 5.1.1.24). Catalysed by histidine racemase: K7T73_01185.
- D-Ornithine <=> 5-Amino-2-oxopentanoic acid. D-Ornithine + 2-Oxo acid <=> 5-Amino-2-oxopentanoic acid + D-Amino acid (R02459, EC 2.6.1.21). Catalysed by D-alanine transaminase: dat (K7T73_19200).
- D-Arginine <=> 5-Guanidino-2-oxopentanoate. D-Arginine + 2-Oxo acid <=> 5-Guanidino-2-oxopentanoate + D-Amino acid (R02924, EC 2.6.1.21). Catalysed by D-alanine transaminase: dat.
- L-Alanine <=> D-Alanine (R00401, EC 5.1.1.1). Catalysed by alanine racemase: alr (K7T73_01775).
- D-Alanine <=> Pyruvate. D-Alanine + 2-Oxoglutarate <=> Pyruvate + D-Glutamate (R01148, EC 2.6.1.21). Catalysed by D-alanine transaminase: dat.
- D-Alanine => D-Alanyl-D-alanine. ATP + 2 D-Alanine <=> ADP + Orthophosphate + D-Alanyl-D-alanine (R01150, EC 6.3.2.4). Catalysed by D-alanine-D-alanine ligase: K7T73_01730.
- D-Alanine <=> Pyruvate. D-Amino acid + Pyruvate <=> 2-Oxo acid + D-Alanine (R01344, EC 2.6.1.21). Catalysed by D-alanine transaminase: dat.
- D-Glutamine => D-Glutamate. D-Glutamine + H2O <=> D-Glutamate + Ammonia (R01579, EC 3.5.1.2). Catalysed by glutaminase: glsA (K7T73_02660); phosphoribosylformylglycinamidine synthase subunit PurQ / glutaminase: purQ (K7T73_02285).
- D-Glutamate => UDP-N-acetylmuramoyl-L-alanyl-D-glutamate. ATP + UDP-N-acetylmuramoyl-L-alanine + D-Glutamate <=> ADP + Orthophosphate + UDP-N-acetylmuramoyl-L-alanyl-D-glutamate (R02783, EC 6.3.2.9). Catalysed by UDP-N-acetylmuramoylalanine--D-glutamate ligase: murD (K7T73_05780).
- N-Acetyl-D-glutamate <=> N-Acetyl-L-glutamate (R13097, EC 5.1.1.25). Catalysed by L-Ala-D/L-Glu epimerase / N-acetyl-D-glutamate racemase: K7T73_08365, K7T73_21360.
- L-Glutamate <=> D-Glutamate (R00260, EC 5.1.1.3). Catalysed by glutamate racemase: racE (K7T73_14210).
- D-Serine <=> Pyruvate. D-Serine <=> Pyruvate + Ammonia (R00221, EC 4.3.1.18). Catalysed by D-serine dehydratase: K7T73_09240.
- D-Phenylalanine <=> Phenylpyruvate. D-Phenylalanine + 2-Oxoglutarate <=> Phenylpyruvate + D-Glutamate (R01582, EC 2.6.1.21). Catalysed by D-alanine transaminase: dat.
- L-Proline <=> D-Proline (R01255, EC 5.1.1.4). Catalysed by proline racemase: K7T73_20670, K7T73_21105, K7T73_21140.
- LL-2,6-Diaminoheptanedioate <=> meso-2,6-Diaminoheptanedioate (R02735, EC 5.1.1.7). Catalysed by diaminopimelate epimerase: dapF (K7T73_09245).
- meso-2,6-Diaminoheptanedioate => L-Lysine. meso-2,6-Diaminoheptanedioate <=> L-Lysine + CO2 (R00451, EC 4.1.1.20). Catalysed by diaminopimelate decarboxylase: lysA (K7T73_11845).
- D-Lysine => 6-Amino-2-oxohexanoate. D-Lysine + 2-Oxo acid <=> 6-Amino-2-oxohexanoate + D-Amino acid (R02851, EC 2.6.1.21). Catalysed by D-alanine transaminase: dat.

This pathway is D-Amino acid metabolism - Pseudobacillus badius.
KEGG pathway bbad00470
Class: Metabolism > Metabolism of other amino acids
